A KEGG organism pathway
Organism: Capra hircus (goat) (Eukaryotes > Animals > Mammals > Artiodactyla)
Genes are placed on KEGG's reference pathway by orthology. The organism may not use every step.

Interactions and regulation (reference wiring, genes placed by orthology)
* Key: -> activation, -| inhibition, => induced expression, =| repressed expression, --- binding, -+- dissociation, ..> indirect effect, -/- lost interaction, ... state change.
* the complex of WASF1 + ABI2 + BRK1 + NCKAP1/NCKAP1L + CYFIP1/CYFIP2 -> ARPC5 group (ARPC5, ARPC5L, ARPC4, ARPC3, ARPC1B, ARPC1A, ACTR3, ACTR3B, ACTR2, ARPC2, 108634517 [ACTR3])
* ARPC5 group -> ACTG1/ACTB
* WNT16 group (WNT16, WNT4, WNT1, WNT2, WNT2B, WNT3, WNT3A, WNT5A, WNT5B, WNT6, WNT7A, WNT7B, WNT8B, WNT8A, WNT10B, WNT10A, WNT11, WNT9B, WNT9A) -> the complex of LRP6/LRP5 + FZD10 group (FZD10, FZD9, FZD2, FZD5, FZD8, FZD3, FZD7, FZD1, FZD4, FZD6)
* the complex of LRP6/LRP5 + FZD10 group -> DVL3/DVL2/DVL1
* DVL3/DVL2/DVL1 -| the complex of GSK3B + AXIN1/AXIN2 + APC2/APC
* CDH2 group (CDH2, CDH3, CDH4, CDH5, CDH7, CDH8, CDH11, CDH12, CDH13, CDH15, CDH16, CDH17, CDH18, CDH20, CDH19, CDH26, CDH23, CDH22, CDH1, 102187435 [CDH10]) -+- CTNND1/CTNND2; CTNNB1
* CTNND1/CTNND2 -> VAV2/VAV1/VAV3
* CTNND1/CTNND2 -| RHOA
* VAV2/VAV1/VAV3 -> CDC42; RAC1/RAC2/RAC3
* RHOA -> ROCK1/ROCK2
* ROCK1/ROCK2 -> CHUK/IKBKB/IKBKG (indirect effect)
* CHUK/IKBKB/IKBKG phosphorylates NFKBIA
* NFKBIA -+- the complex of NFKB1 + RELA
* CTNNB1 -> CTNNB1 (indirect effect)
* CTNNB1 -+- CTNNA3/CTNNA1/CTNNA2
* CTNNB1 -> the complex of LEF1 group (LEF1, TCF7, TCF7L2, TCF7L1) + EP300/CREBBP
* CTNNA3/CTNNA1/CTNNA2 -| CHUK/IKBKB/IKBKG
* GSK3B -| CTNNB1 (phosphorylation)
* the complex of 102181119 [PCDHA] group (102181119 [PCDHA], 102186392 [PCDHA], 102186588 [PCDHA], 102186864 [PCDHA], 102187401 [PCDHA], 102187678 [PCDHA], 108636357 [PCDHA]) + 102182222 [PCDHB]/102190960 [PCDHB] + 102191519 [PCDHGC] -| PTK2B; PTK2
* PTK2B -| RAC1/RAC2/RAC3
* PTK2B -| GSK3B (phosphorylation)
* RAC1/RAC2/RAC3 -> WASF1
* 102191519 [PCDHGC] -> AXIN1/AXIN2 (indirect effect)
* AXIN1/AXIN2 -> the complex of GSK3B + APC2/APC + CSNK1A1 group (CSNK1A1, 102183940 [CSNK1A], 102184414 [CSNK1A], 108634926 [CSNK1A])
* 102191519 [PCDHGC] -| CTNNB1
* PPP1R1B -| PPP1CB/PPP1CC/PPP1CA
* CDH2 group --- CTNNB1; JUP; CTNND1/CTNND2
* CDH2 group -> EGFR/ERBB2; FGFR1; MET; FLT4/KDR; IGF1R; PDGFRA/PDGFRB
* CTNND1/CTNND2 -> ARHGAP35
* ARHGAP35 -| RHOA
* JUP --- CTNNA3/CTNNA1/CTNNA2
* CTNNA3/CTNNA1/CTNNA2 --- AJUBA/LIMD1/WTIP; ACTG1/ACTB; FMN1 group (FMN1, AFDN, LIMA1, TJP1, VCL, ACTN1, ACTN4)
* CTNNA3/CTNNA1/CTNNA2 -> the complex of WWC1 + NF2
* AJUBA/LIMD1/WTIP -> the complex of TEAD4 group (TEAD4, TEAD1, TEAD3, TEAD2) + YAP1/WWTR1 (indirect effect)
* AJUBA/LIMD1/WTIP -| the complex of LATS2/LATS1 + MOB1B/MOB1A
* the complex of LATS2/LATS1 + MOB1B/MOB1A -| the complex of TEAD4 group + YAP1/WWTR1 (phosphorylation)
* FMN1 group --- ACTG1/ACTB
* CTNNB1 --- CTNNA3/CTNNA1/CTNNA2
* WWC1 -> the complex of LATS2/LATS1 + MOB1B/MOB1A
* NF2 -> the complex of SAV1 + STK3
* the complex of SAV1 + STK3 -> LATS2/LATS1 (phosphorylation)
* PCDH20 group (PCDH20, PCDH9, PCDH1, PCDH7, 108634446 [PCDHD1]) -| PPP1CB/PPP1CC/PPP1CA; CTNNB1
* PCDH10 group (PCDH10, PCDH17, PCDH12, PCDH18, 102172074 [PCDH12_17_18], 102182016 [PCDH12_17_18]) -> the complex of GSK3B + APC2/APC + CSNK1A1 group (indirect effect)
* PCDH10 group -> TAOK1/TAOK3/TAOK2
* PCDH10 group --- CDH2/CDH11
* TAOK1/TAOK3/TAOK2 -> MAP2K3 (phosphorylation)
* MAP2K3 -> MAPK13 group (MAPK13, MAPK12, MAPK11, MAPK14) (phosphorylation)
* MAPK13 group -> the complex of CDH2 + PCDH10 group + TAOK1/TAOK3/TAOK2
* EGFR/ERBB2 -> RRAS2 group (RRAS2, MRAS, HRAS, KRAS, NRAS, RRAS) (indirect effect)
* RRAS2 group -> RAF1
* RAF1 -> MAP2K1/MAP2K2 (phosphorylation)
* MAP2K1/MAP2K2 -> MAPK1/MAPK3 (phosphorylation)
* PCDH10 group --- CDH2; the complex of WASF1 + ABI2 + BRK1 + NCKAP1/NCKAP1L + CYFIP1/CYFIP2
* the complex of WASF1 + ABI2 + BRK1 + NCKAP1/NCKAP1L + CYFIP1/CYFIP2 -> ARPC5 group
* ACTG1/ACTB -> CDH2; GABRR3 group (GABRR3, GABRR2, GABRR1, GABRA5, GABRA3, GABRA2, GABRA1, GABRA4, GABRA6, GABRB3, GABRB2, GABRB1, GABRD, GABRE, GABRG1, GABRG2, GABRP, GABRQ, 108633300 [GABRA]) (indirect effect)
* PCDH10 group --- GABRR3 group
* DSG1 --- ERBIN
* ERBIN -| SHOC2
* SHOC2 -> RRAS2 group
* DSG3 --- PKP1
* PKP1 -| the complex of YWHAB group (YWHAB, YWHAZ, YWHAQ, YWHAE, YWHAH, YWHAG) + YAP1/WWTR1
* PKP2 -> YAP1/WWTR1 (indirect effect)
* PCDH15 --- CDH23
* CDH23 --- USH1C/USH1G
* USH1C/USH1G --- MYO1C group (MYO1C, MYO1F, MYO1D, MYO1E, MYO1A, MYO1H, MYO1G, MYO1B, MYO7A)
* CDH23 --- PCDH15
* PCDH15 --- the complex of LHFPL3 group (LHFPL3, LHFPL6, LHFPL5, LHFPL4, LHFPL1, LHFPL2) + TMIE + TMC2 group (TMC2, TMC4, TMC7, TMC5, TMC3, TMC1, TMC8, TMC6) + CIB2
* WNT16 group -> the complex of LRP6/LRP5 + FZD10 group
* the complex of LRP6/LRP5 + FZD10 group -> CTNNB1 (indirect effect)
* CTNNB1 -> the complex of LEF1 group + EP300/CREBBP
* the complex of DSG4 group (DSG4, DSG1, DSG2, DSG3) + DSC1/DSC3/102184211 [DSC2] --- the complex of PKP3/PKP1/PKP2 + DSP/102181879 [DSP] + JUP
* the complex of DSG4 group + DSC1/DSC3/102184211 [DSC2] -> GJA1; SCN3B group (SCN3B, SCN1B, SCN2B, SCN4B, SCN5A) (indirect effect)
* the complex of PKP3/PKP1/PKP2 + DSP/102181879 [DSP] + JUP --- KRT26 group (KRT26, KRT25, KRT27, KRT10, KRT12, KRT20, KRT23, KRT40, KRT36, KRT35, KRT32, KRT38, KRT14, KRT39, KRT9, KRT18, KRT24, KRT19, KRT6A, KRT5, KRT77, KRT1, KRT2, KRT74, KRT79, KRT3, KRT8, KRT84, KRT4, KRT82, KRT7, KRT80, KRT78, DES, VIM, 100861381 [KRT1], 102168573 [KRT1], 102176161 [KRT1], 102176457 [KRT1], 102176726 [KRT1], 102176997 [KRT1], 102177275 [KRT1], 102179515 [KRT1], 102179881 [KRT1], 102180424 [KRT1], 102172125 [KRT2], 102176522 [KRT2], 102176685 [KRT2], 102177231 [KRT2], 102177517 [KRT2], 102177792 [KRT2], 102182669 [KRT2], 102183211 [KRT2], 102183766 [KRT2], 102184223 [KRT2], 102184693 [KRT2], 102185150 [KRT2], 102185436 [KRT2], 108633262 [KRT2], 108635997 [KRT2])
* JUP -| CTNNB1
* DCHS2/DCHS1 --- FAT4
* FAT4 --- AMOTL2/AMOTL1; the complex of MPDZ + PALS1; ATN1/RERE
* CELSR3/CELSR2/CELSR1 --- the complex of CELSR3/CELSR2/CELSR1 + VANGL2/VANGL1
* FAT3/FAT1/FAT2 --- ATN1/RERE; ABI2 group (ABI2, NCKAP1, NCKAP1L, CYFIP1, CYFIP2, BRK1, WASF1); EVL/ENAH/VASP
* VANGL2/VANGL1 -> PRICKLE4 group (PRICKLE4, PRICKLE2, PRICKLE1, PRICKLE3)
* WNT5A/WNT5B/WNT11 -> the complex of CELSR3/CELSR2/CELSR1 + FZD10 group
* the complex of CELSR3/CELSR2/CELSR1 + FZD10 group -> the complex of DVL3/DVL2/DVL1 + ANKRD6
* the complex of DVL3/DVL2/DVL1 + ANKRD6 -> DAAM1/DAAM2
* the complex of DVL3/DVL2/DVL1 + ANKRD6 -> RAC1/RAC2/RAC3 (indirect effect)
* DAAM1/DAAM2 -+- RHOA
* RHOA -> MAPK8/MAPK9/MAPK10 (indirect effect)
* RAC1/RAC2/RAC3 -> MAPK8/MAPK9/MAPK10 (indirect effect)

Genes
* WNT2 (102180281): protein Wnt-2 [K00182]
* WNT2B (102182009): protein Wnt-2b [K00182]
* WNT3 (102169703): proto-oncogene Wnt-3 [K00312]
* WNT3A (102184049): protein Wnt-3a [K00312]
* WNT4 (102187819): protein Wnt-4 isoform X1 [K00408]
* WNT5A (102170921): protein Wnt-5a isoform X1 [K00444]
* WNT5B (102176310): protein Wnt-5b [K00444]
* WNT6 (108637658): protein Wnt-6 [K00445]
* WNT7A (102171665): protein Wnt-7a [K00572]
* WNT7B (102176768): protein Wnt-7b isoform X1 [K00572]
* WNT8B (102176193): protein Wnt-8b [K00714]
* WNT8A (102184053): protein Wnt-8a isoform X2 [K00714]
* WNT9B (102169419): protein Wnt-9b [K01064]
* WNT9A (102184896): protein Wnt-9a [K01064]
* WNT10B (102169259): protein Wnt-10b [K01357]
* WNT10A (102177945): protein Wnt-10a [K01357]
* WNT11 (102175498): protein Wnt-11 isoform X1 [K01384]
* WNT16 (102191205): protein Wnt-16 [K01558]
* APC2 (102177435): LOW QUALITY PROTEIN: adenomatous polyposis coli protein 2 [K02085]
* APC (102184724): adenomatous polyposis coli protein isoform X1 [K02085]
* CTNNB1 (102191742): catenin beta-1 [K02105]
* AXIN1 (102170375): axin-1 isoform X1 [K02157]
* FZD2 (102188440): frizzled-2 [K02235]
* FZD3 (102178446): frizzled-3 [K02329]
* DVL3 (102182444): segment polarity protein dishevelled homolog DVL-3 isoform X1 [K02353]
* DVL2 (102188083): segment polarity protein dishevelled homolog DVL-2 isoform X1 [K02353]
* DVL1 (102189698): segment polarity protein dishevelled homolog DVL-1 isoform X1 [K02353]
* FZD4 (102184122): frizzled-4 [K02354]
* FZD5 (102175724): frizzled-5 [K02375]
* FZD8 (106502750): frizzled-8 [K02375]
* FZD6 (102170617): frizzled-6 [K02376]
* FZD7 (102172948): frizzled-7 [K02432]
* FZD1 (102183205): frizzled-1 [K02432]
* NFKB1 (102175660): nuclear factor NF-kappa-B p105 subunit isoform X1 [K02580]
* TCF7 (102173736): transcription factor 7 isoform X1 [K02620]
* HRAS (102186668): GTPase HRas isoform X1 [K02833]
* FZD10 (102174961): frizzled-10 [K02842]
* FZD9 (102180448): frizzled-9 [K02842]
* LRP6 (102177417): low-density lipoprotein receptor-related protein 6 isoform X1 [K03068]
* LRP5 (106503755): low-density lipoprotein receptor-related protein 5 isoform X1 [K03068]
* GSK3B (102176363): glycogen synthase kinase-3 beta isoform X1 [K03083; EC 2.7.11.26]
* WNT1 (102180014): proto-oncogene Wnt-1 [K03209]
* EGFR (102172767): epidermal growth factor receptor [K04361; EC 2.7.10.1]
* FGFR1 (102180282): fibroblast growth factor receptor 1 isoform X1 [K04362; EC 2.7.10.1]
* PDGFRA (102174007): platelet-derived growth factor receptor alpha [K04363; EC 2.7.10.1]
* RAF1 (108638619): RAF proto-oncogene serine/threonine-protein kinase [K04366; EC 2.7.11.1]
* MAP2K1 (102190520): dual specificity mitogen-activated protein kinase kinase 1 isoform X4 [K04368; EC 2.7.12.2]
* MAP2K2 (102175285): dual specificity mitogen-activated protein kinase kinase 2 [K04369; EC 2.7.12.2]
* MAPK1 (102186040): mitogen-activated protein kinase 1 [K04371; EC 2.7.11.24]
* MAPK3 (102188824): mitogen-activated protein kinase 3 [K04371; EC 2.7.11.24]
* AXIN2 (102180348): axin-2 isoform X1 [K04385]
* RAC1 (102173438): ras-related C3 botulinum toxin substrate 1 isoform X1 [K04392]
* CDC42 (102188638): cell division control protein 42 homolog isoform X1 [K04393]
* STK3 (102191439): serine/threonine kinase 3 [K04412]
* TAOK1 (102170354): serine/threonine-protein kinase TAO1 [K04429; EC 2.7.11.1]
* TAOK3 (102182995): serine/threonine-protein kinase TAO3 [K04429; EC 2.7.11.1]
* TAOK2 (102188644): serine/threonine-protein kinase TAO2 isoform X1 [K04429; EC 2.7.11.1]
* MAP2K3 (102173967): dual specificity mitogen-activated protein kinase kinase 3 [K04432; EC 2.7.12.2]
* MAPK8 (100861087): mitogen-activated protein kinase 8 isoform X1 [K04440; EC 2.7.11.24]
* MAPK9 (102170408): mitogen-activated protein kinase 9 isoform X1 [K04440; EC 2.7.11.24]
* MAPK10 (102182774): mitogen-activated protein kinase 10 isoform X1 [K04440; EC 2.7.11.24]
* MAPK13 (100860996): mitogen-activated protein kinase 13 [K04441; EC 2.7.11.24]
* MAPK12 (102180926): mitogen-activated protein kinase 12 isoform X1 [K04441; EC 2.7.11.24]
* MAPK11 (102184510): mitogen-activated protein kinase 11 isoform X1 [K04441; EC 2.7.11.24]
* MAPK14 (102189174): mitogen-activated protein kinase 14 isoform X1 [K04441; EC 2.7.11.24]
* CHUK (102181262): inhibitor of nuclear factor kappa-B kinase subunit alpha isoform X1 [K04467; EC 2.7.11.10]
* TCF7L1 (102187776): transcription factor 7-like 1 [K04490]
* TCF7L2 (102180102): transcription factor 7-like 2 isoform X1 [K04491]
* LEF1 (100860901): lymphoid enhancer-binding factor 1 [K04492]
* EP300 (102187383): histone acetyltransferase p300 isoform X1 [K04498; EC 2.3.1.48]
* CREBBP (102187824): CREB-binding protein [K04498; EC 2.3.1.48]
* PSEN1 (102182879): presenilin-1 isoform X1 [K04505; EC 3.4.23.-]
* VANGL2 (102182554): vang-like protein 2 [K04510]
* VANGL1 (102185417): vang-like protein 1 [K04510]
* PRICKLE4 (102174709): prickle-like protein 4 isoform X1 [K04511]
* PRICKLE2 (102179895): prickle-like protein 2 isoform X1 [K04511]
* PRICKLE1 (102182103): prickle-like protein 1 [K04511]
* PRICKLE3 (102190864): prickle-like protein 3 [K04511]
* DAAM1 (102170322): disheveled-associated activator of morphogenesis 1 isoform X1 [K04512]
* DAAM2 (102170565): disheveled-associated activator of morphogenesis 2 isoform X1 [K04512]
* RHOA (102181169): transforming protein RhoA [K04513]
* ROCK1 (102171022): rho-associated protein kinase 1 [K04514; EC 2.7.11.39]
* PSEN2 (102190980): presenilin-2 isoform X1 [K04522; EC 3.4.23.-]
* CELSR1 (102179177): LOW QUALITY PROTEIN: cadherin EGF LAG seven-pass G-type receptor 1 [K04600]
* CELSR2 (102186733): cadherin EGF LAG seven-pass G-type receptor 2 [K04601]
* CELSR3 (102180899): cadherin EGF LAG seven-pass G-type receptor 3 isoform X1 [K04602]
* NFKBIA (102169137): NF-kappa-B inhibitor alpha [K04734]
* RELA (102174096): transcription factor p65 [K04735]
* SCN5A (102176565): voltage-gated sodium channel type V alpha [K04838]
* SCN1B (102169508): voltage-gated sodium channel type I beta [K04845]
* SCN2B (102182614): voltage-gated sodium channel type II beta [K04846]
* SCN3B (102182811): voltage-gated sodium channel type III beta [K04847]
* SCN4B (102182329): voltage-gated sodium channel type IV beta [K04848]
* ERBB2 (102181989): receptor tyrosine-protein kinase erbB-2 [K05083; EC 2.7.10.1]
* IGF1R (100861165): insulin-like growth factor 1 receptor [K05087; EC 2.7.10.1]
* PDGFRB (102184426): platelet-derived growth factor receptor beta isoform X1 [K05089; EC 2.7.10.1]
* FLT4 (102180480): vascular endothelial growth factor receptor 3 isoform X1 [K05097; EC 2.7.10.1]
* KDR (100860836): vascular endothelial growth factor receptor 2 [K05098; EC 2.7.10.1]
* MET (102181186): hepatocyte growth factor receptor isoform X2 [K05099; EC 2.7.10.1]
* RYK (102170271): tyrosine-protein kinase RYK isoform X1 [K05128; EC 2.7.10.1]
* GABRA5 (102168580): gamma-aminobutyric acid receptor subunit alpha [K05175]
* GABRA3 (102171854): gamma-aminobutyric acid receptor subunit alpha [K05175]
* GABRA2 (102183947): gamma-aminobutyric acid receptor subunit alpha [K05175]
* GABRA1 (102183962): gamma-aminobutyric acid receptor subunit alpha [K05175]
* GABRA4 (102184797): gamma-aminobutyric acid receptor subunit alpha [K05175]
* GABRA6 (102184993): gamma-aminobutyric acid receptor subunit alpha [K05175]
* 108633300: gamma-aminobutyric acid receptor subunit alpha [K05175]
* GABRB3 (102168302): gamma-aminobutyric acid receptor subunit beta [K05181]
* GABRB2 (102184338): gamma-aminobutyric acid receptor subunit beta [K05181]
* GABRB1 (102185727): gamma-aminobutyric acid receptor subunit beta [K05181]
* GABRD (102186507): gamma-aminobutyric acid receptor subunit delta [K05184]
* GABRE (102179745): gamma-aminobutyric acid receptor subunit epsilon [K05185]
* GABRG1 (102183675): gamma-aminobutyric acid receptor subunit gamma [K05186]
* GABRG2 (102184428): gamma-aminobutyric acid receptor subunit gamma [K05186]
* GABRP (102186243): gamma-aminobutyric acid receptor subunit pi [K05189]
* GABRR3 (102171820): gamma-aminobutyric acid receptor subunit rho [K05190]
* GABRR2 (102176240): gamma-aminobutyric acid receptor subunit rho [K05190]
* GABRR1 (102176535): gamma-aminobutyric acid receptor subunit rho [K05190]
* GABRQ (102172336): gamma-aminobutyric acid receptor subunit theta [K05192]
* ATN1 (102187302): atrophin-1 (dentatorubral-pallidoluysian atrophy protein) [K05626]
* RERE (102178646): arginine-glutamic acid dipeptide repeats protein isoform X1 [K05628]
* CDH1 (102170451): cadherin-1 [K05689]
* CTNND1 (102183255): catenin delta-1 isoform X1 [K05690]
* CTNNA3 (102178978): catenin alpha-3 isoform X1 [K05691]
* CTNNA1 (102189579): catenin alpha-1 [K05691]
* CTNNA2 (102189765): catenin alpha-2 isoform X2 [K05691]
* ACTG1 (100860883): actin, cytoplasmic 2 [K05692]
* ACTB (102179831): actin, cytoplasmic 1 [K05692]
* ACTN1 (102176966): alpha-actinin-1 isoform X1 [K05699]
* ACTN4 (102179802): alpha-actinin-4 isoform X1 [K05699]
* VCL (102188740): vinculin isoform X1 [K05700]
* TJP1 (102178667): tight junction protein ZO-1 isoform X1 [K05701]
* AFDN (106502495): afadin isoform X1 [K05702]
* PTK2 (102177814): focal adhesion kinase 1 isoform X1 [K05725; EC 2.7.10.2]
* VAV2 (102176802): guanine nucleotide exchange factor VAV2 isoform X1 [K05730]
* VAV1 (102177428): proto-oncogene vav [K05730]
* VAV3 (102189645): guanine nucleotide exchange factor VAV3 [K05730]
* ARHGAP35 (102177274): rho GTPase-activating protein 35 [K05732]
* ENAH (102182617): protein enabled homolog isoform X1 [K05746]
* CYFIP1 (100861373): LOW QUALITY PROTEIN: cytoplasmic FMR1-interacting protein 1 [K05749]
* CYFIP2 (102177334): cytoplasmic FMR1-interacting protein 2 isoform X1 [K05749]
* NCKAP1 (102182076): nck-associated protein 1 isoform X1 [K05750]
* NCKAP1L (102186374): nck-associated protein 1-like [K05750]
* ABI2 (102177011): abl interactor 2 isoform X1 [K05751]
* BRK1 (102180975): protein BRICK1 [K05752]
* WASF1 (102183793): wiskott-Aldrich syndrome protein family member 1 isoform X1 [K05753]
* ARPC5 (102172564): actin-related protein 2/3 complex subunit 5 [K05754]
* ARPC5L (102186774): actin-related protein 2/3 complex subunit 5-like protein [K05754]
* ARPC4 (106503410): actin-related protein 2/3 complex subunit 4 [K05755]
* ARPC3 (102175884): actin-related protein 2/3 complex subunit 3 [K05756]
* ARPC1B (102170108): actin-related protein 2/3 complex subunit 1B [K05757]
* ARPC1A (102172116): actin-related protein 2/3 complex subunit 1A [K05757]
* ARPC2 (102190179): actin-related protein 2/3 complex subunit 2 [K05758]
* PTK2B (102184810): protein-tyrosine kinase 2-beta isoform X1 [K05871; EC 2.7.10.2]
* PALS1 (102168546): MAGUK p55 subfamily member 5 isoform X3 [K06091]
* MPDZ (102168826): multiple PDZ domain protein isoform X1 [K06095]
* AMOTL2 (102169708): angiomotin-like protein 2 isoform X1 [K06104]
* AMOTL1 (102186136): angiomotin-like protein 1 isoform X1 [K06104]
* PSENEN (102177363): gamma-secretase subunit PEN-2 [K06170]
* NCSTN (102183281): nicastrin isoform X2 [K06171]
* APH1B (102170430): gamma-secretase subunit APH-1B isoform X1 [K06172]
* APH1A (102190653): gamma-secretase subunit APH-1A [K06172]
* PPP1CB (102170985): serine/threonine-protein phosphatase PP1-beta catalytic subunit [K06269; EC 3.1.3.16]
* PPP1CC (102181064): serine/threonine-protein phosphatase PP1-gamma catalytic subunit [K06269; EC 3.1.3.16]
* PPP1CA (102181571): serine/threonine-protein phosphatase PP1-alpha catalytic subunit [K06269; EC 3.1.3.16]
* VASP (102189153): vasodilator-stimulated phosphoprotein isoform X1 [K06274]
* CDH5 (102174054): cadherin-5 isoform X2 [K06533]
* YWHAE (102177369): 14-3-3 protein epsilon isoform X1 [K06630]
* MOB1B (102174550): MOB kinase activator 1 [K06685]
* MOB1A (102176889): MOB kinase activator 1 [K06685]
* ADAM10 (102172903): disintegrin and metalloproteinase domain-containing protein 10 [K06704; EC 3.4.24.81]
* CDH2 (102188004): cadherin-2 [K06736]
* CDH3 (102181807): cadherin 3, type 1, P-cadherin [K06796]
* CDH4 (102173482): cadherin 4, type 1, R-cadherin [K06797]
* CDH7 (102169638): cadherin 7, type 2 [K06799]
* CDH8 (102171734): cadherin 8, type 2 [K06800]
* 102187435: cadherin 10, type 2, T2-cadherin [K06802]
* CDH11 (102173493): cadherin 11, type 2, OB-cadherin [K06803]
* CDH12 (102188255): cadherin 12, type 2, N-cadherin 2 [K06804]
* CDH18 (102189245): cadherin 18, type 2 [K06805]
* CDH19 (102169348): cadherin 19, type 2 [K06806]
* CDH20 (102182087): cadherin 20, type 2 [K06807]
* CDH13 (102183172): cadherin-13 isoform X1 [K06808]
* CDH15 (102191361): cadherin 15, M-cadherin [K06809]
* CDH16 (102174868): cadherin 16, KSP-cadherin [K06810]
* CDH17 (102187786): cadherin 17, LI cadherin [K06811]
* CDH22 (102169028): cadherin 22 [K06812]
* CDH23 (102173999): cadherin 23 [K06813]
* IKBKB (102177406): inhibitor of nuclear factor kappa-B kinase subunit beta isoform X1 [K07209; EC 2.7.11.10]
* IKBKG (102171591): NF-kappa-B essential modulator isoform X1 [K07210]
* GJA1 (102191242): gap junction alpha-1 protein [K07372]
* DSG1 (102187728): desmoglein 1 [K07596]
* DSG2 (102187443): desmoglein 2 [K07597]
* DSG3 (102183117): desmoglein 3 [K07598]
* DSG4 (102182843): desmoglein 4 [K07599]
* DSC1 (102183746): desmocollin 1 [K07600]
* 102184211: desmocollin 2 [K07601]
* DSC3 (102184861): desmocollin 3 [K07602]
* KRT26 (100860868): keratin, type I cytoskeletal 26 [K07604]
* KRT25 (100861172): keratin, type I cytoskeletal 25 [K07604]
* 100861381: hair acidic keratin 1 [K07604]
* KRT27 (100861382): keratin, type I cytoskeletal 27 [K07604]
* KRT10 (102168294): keratin, type I cytoskeletal 10 isoform X1 [K07604]
* 102168573: keratin, type I cytoskeletal 28 isoform X1 [K07604]
* KRT12 (102168858): keratin, type I cytoskeletal 12 isoform X2 [K07604]
* KRT20 (102169131): keratin, type I cytoskeletal 20 [K07604]
* KRT23 (102169416): keratin, type I cytoskeletal 23 [K07604]
* KRT40 (102169993): keratin, type I cytoskeletal 40 [K07604]
* KRT36 (102175054): keratin, type I cuticular Ha6 [K07604]
* KRT35 (102175327): keratin, type I cuticular Ha5 [K07604]
* KRT32 (102175613): keratin, type I cuticular Ha2 [K07604]
* KRT38 (102175892): keratin, type I cuticular Ha8 [K07604]
* 102176161: keratin, type I cuticular Ha7-like [K07604]
* 102176457: keratin, type I microfibrillar, 47.6 kDa-like [K07604]
* 102176726: keratin, type I microfibrillar 48 kDa, component 8C-1 [K07604]
* 102176997: keratin, type I cytoskeletal 42 isoform X1 [K07604]
* 102177275: keratin, type I cytoskeletal 17 [K07604]
* KRT14 (102178106): keratin, type I cytoskeletal 14 [K07604]
* KRT39 (102178207): keratin, type I cytoskeletal 39 isoform X1 [K07604]
* KRT9 (102178766): keratin, type I cytoskeletal 9 [K07604]
* 102179515: keratin, type I cytoskeletal 15 isoform X1 [K07604]
* 102179881: keratin, type I microfibrillar, 47.6 kDa [K07604]
* 102180424: LOW QUALITY PROTEIN: keratin, type I cytoskeletal 16 [K07604]
* KRT18 (102181566): keratin, type I cytoskeletal 18 [K07604]
* KRT24 (102190817): keratin, type I cytoskeletal 24 [K07604]
* KRT19 (106501743): keratin, type I cytoskeletal 19 [K07604]
* 102172125: LOW QUALITY PROTEIN: keratin, type II cytoskeletal 2 oral [K07605]
* KRT6A (102174931): keratin, type II cytoskeletal 6C [K07605]
* KRT5 (102175207): LOW QUALITY PROTEIN: keratin, type II cytoskeletal 5 [K07605]
* KRT77 (102175675): keratin, type II cytoskeletal 1b [K07605]
* KRT1 (102175951): keratin, type II cytoskeletal 1 [K07605]
* KRT2 (102176227): keratin, type II cytoskeletal 2 epidermal [K07605]
* 102176522: keratin, type II cytoskeletal 73 isoform X1 [K07605]
* 102176685: keratin, type II cytoskeletal 75 [K07605]
* KRT74 (102176789): keratin, type II cytoskeletal 74 [K07605]
* 102177231: keratin, type II cytoskeletal 71 [K07605]
* 102177517: keratin, type II cytoskeletal 72 [K07605]
* 102177792: keratin, type II cytoskeletal 3 [K07605]
* KRT79 (102182102): keratin, type II cytoskeletal 79 [K07605]
* KRT3 (102182381): keratin, type II cytoskeletal 3 [K07605]
* 102182669: keratin, type II cytoskeletal 5-like [K07605]
* KRT8 (102182762): keratin, type II cytoskeletal 8 [K07605]
* KRT84 (102182946): keratin, type II cuticular Hb4 [K07605]
* KRT4 (102183210): keratin, type II cytoskeletal 4 [K07605]
* 102183211: keratin, type II cuticular Hb1-like [K07605]
* KRT82 (102183763): keratin, type II cuticular Hb2 [K07605]
* 102183766: keratin, type II cuticular Hb1 [K07605]
* 102184223: keratin, type II microfibrillar, component 5 [K07605]
* KRT7 (102184596): keratin, type II cytoskeletal 7 [K07605]
* 102184693: keratin, type II cuticular Hb5 [K07605]
* 102185150: keratin, type II cuticular Hb1 [K07605]
* KRT80 (102185152): keratin, type II cytoskeletal 80 isoform X1 [K07605]
* 102185436: keratin, type II microfibrillar, component 7C [K07605]
* 108633262: keratin, type II cytoskeletal 6A-like [K07605]
* KRT78 (108633291): keratin, type II cytoskeletal 78 [K07605]
* 108635997: keratin, type II cytoskeletal 6A-like [K07605]
* VIM (102182515): vimentin [K07606]
* DES (102180712): desmin [K07610]
* KRAS (102172519): GTPase KRas isoform X1 [K07827]
* NRAS (102187180): GTPase NRas [K07828]
* RRAS (102184366): ras-related protein R-Ras [K07829]
* RRAS2 (102190712): ras-related protein R-Ras2 [K07830]
* MRAS (102185873): ras-related protein M-Ras isoform X1 [K07831]
* RAC2 (102178149): ras-related C3 botulinum toxin substrate 2 [K07860]
* RAC3 (102178569): ras-related C3 botulinum toxin substrate 3 isoform X1 [K07861]
* LATS2 (102170156): serine/threonine-protein kinase LATS2 [K08791; EC 2.7.11.1]
* LATS1 (102188502): serine/threonine-protein kinase LATS1 isoform X1 [K08791; EC 2.7.11.1]
* CSNK1A1 (102181496): casein kinase I isoform X2 [K08957; EC 2.7.11.1]
* 102183940: casein kinase I-like [K08957; EC 2.7.11.1]
* 102184414: casein kinase I-like [K08957; EC 2.7.11.1]
* 108634926: casein kinase I [K08957; EC 2.7.11.1]
* TEAD4 (102170036): transcriptional enhancer factor TEF-3 isoform X1 [K09448]
* TEAD1 (102170445): transcriptional enhancer factor TEF-1 isoform X1 [K09448]
* TEAD3 (102188097): transcriptional enhancer factor TEF-5 isoform X1 [K09448]
* TEAD2 (102191366): transcriptional enhancer factor TEF-4 isoform X1 [K09448]
* JUP (102180076): junction plakoglobin [K10056]
* MYO1C (102174872): unconventional myosin-Ic isoform X1 [K10356]
* MYO1F (102175112): unconventional myosin-If [K10356]
* MYO1D (102177189): unconventional myosin-Id [K10356]
* MYO1E (102179568): unconventional myosin-Ie [K10356]
* MYO1A (102181929): unconventional myosin-Ia [K10356]
* MYO1H (102181978): unconventional myosin-Ih [K10356]
* MYO1G (102182564): unconventional myosin-Ig [K10356]
* MYO1B (102189720): unconventional myosin-Ib isoform X1 [K10356]
* MYO7A (102177736): unconventional myosin-VIIa [K10359]
* FMN1 (102191337): formin-1 isoform X1 [K10367]
* DSP (102175346): desmoplakin isoform X1 [K10381]
* 102181879: desmoplakin [K10381]
* PKP1 (102176987): plakophilin-1 [K10387]
* PKP2 (102180831): plakophilin 2 [K12642]
* ERBIN (102168578): protein LAP2 isoform X1 [K12796]
* PPP1R1B (102180696): protein phosphatase 1 regulatory subunit 1B [K15494]
* YWHAB (102172459): 14-3-3 protein beta/alpha [K16197]
* YWHAZ (102175223): 14-3-3 protein zeta/delta [K16197]
* YWHAQ (102186877): 14-3-3 protein theta [K16197]
* YWHAH (102174417): 14-3-3 protein eta [K16198]
* YWHAG (102182657): 14-3-3 protein gamma [K16198]
* 102181119: protocadherin alpha-C2 isoform X1 [K16493]
* 102186392: protocadherin alpha-12 [K16493]
* 102186588: protocadherin alpha-2-like [K16493]
* 102186864: protocadherin alpha-3-like [K16493]
* 102187401: protocadherin alpha-7-like [K16493]
* 102187678: protocadherin alpha-9 [K16493]
* 108636357: protocadherin alpha-10-like [K16493]
* 102182222: protocadherin beta-18-like [K16494]
* 102190960: protocadherin beta-15 [K16494]
* 102191519: protocadherin gamma subfamily C [K16497]
* PCDH20 (102168250): protocadherin-20 [K16498]
* PCDH9 (102175035): protocadherin-9 isoform X1 [K16498]
* PCDH1 (102185829): protocadherin-1 isoform X1 [K16498]
* PCDH7 (102186849): protocadherin-7 isoform X1 [K16498]
* 108634446: protocadherin-11 X-linked [K16498]
* 102172074: protocadherin 12/17/18, delta 2 [K16499]
* PCDH10 (102177648): protocadherin 12/17/18, delta 2 [K16499]
* PCDH17 (102179930): protocadherin 12/17/18, delta 2 [K16499]
* 102182016: protocadherin 12/17/18, delta 2 [K16499, K28837]
* PCDH12 (102186112): protocadherin 12/17/18, delta 2 [K16499]
* PCDH18 (102188615): protocadherin 12/17/18, delta 2 [K16499]
* PCDH15 (102179442): protocadherin-15 [K16500]
* FAT3 (102176856): protocadherin Fat 1/3 [K16506]
* FAT1 (102189372): protocadherin Fat 1/3 [K16506]
* FAT2 (102191697): protocadherin Fat 1/3 [K16506]
* DCHS2 (102169210): protocadherin-16/23 [K16507]
* DCHS1 (102185761): protocadherin-16/23 [K16507]
* FAT4 (102179034): protocadherin Fat 4 [K16669]
* AJUBA (102183518): LIM domain-containing protein ajuba [K16682]
* LIMD1 (102186726): LIM domain-containing protein 1 [K16682]
* WTIP (102191454): LOW QUALITY PROTEIN: Wilms tumor protein 1-interacting protein [K16682]
* NF2 (102186619): merlin isoform X1 [K16684]
* WWC1 (102170781): protein KIBRA [K16685]
* SAV1 (102185923): scaffold protein salvador [K16686]
* YAP1 (102174763): transcriptional coactivator YAP1 [K16687]
* WWTR1 (102170916): WW domain-containing transcription regulator protein 1 [K16820]
* ACTR2 (102174218): actin-related protein 2 [K17260]
* ROCK2 (102181692): rho-associated protein kinase 2 isoform X1 [K17388; EC 2.7.11.39]
* ACTR3 (102176276): actin-related protein 3 [K18584]
* ACTR3B (102182759): actin-related protein 3B isoform X1 [K18584]
* 108634517: actin-related protein 3 [K18584]
* SHOC2 (102174087): leucine-rich repeat protein SHOC2 [K19613]
* ANKRD6 (102174661): ankyrin repeat domain-containing protein 6 isoform X1 [K21435]
* USH1C (106502887): harmonin [K21877]
* USH1G (102176119): Usher syndrome type-1G protein [K21878]
* TMC2 (102173101): transmembrane channel-like protein [K21988]
* TMC4 (102174016): transmembrane channel-like protein [K21988]
* TMC7 (102176005): transmembrane channel-like protein [K21988]
* TMC5 (102176286): transmembrane channel-like protein [K21988]
* TMC3 (102177197): transmembrane channel-like protein [K21988]
* TMC1 (102182785): transmembrane channel-like protein [K21988]
* TMC8 (102188531): transmembrane channel-like protein [K21988]
* TMC6 (102188799): transmembrane channel-like protein [K21988]
* CDH26 (102174042): cadherin 26 [K22658]
* LIMA1 (102169939): LIM domain and actin-binding protein 1 isoform X1 [K23026]
* EVL (102178774): Ena/VASP-like protein [K23487]
* CTNND2 (102178768): catenin delta-2 isoform X1 [K23491]
* CIB2 (102180431): calcium and integrin-binding family member 2 isoform X1 [K23837]
* LHFPL3 (102168688): LHFPL tetraspan subfamily member protein [K23893]
* LHFPL6 (102170435): LHFPL tetraspan subfamily member protein [K23893]
* LHFPL5 (102177481): LHFPL tetraspan subfamily member protein [K23893]
* LHFPL4 (102185875): LHFPL tetraspan subfamily member protein [K23893]
* LHFPL1 (102187465): LHFPL tetraspan subfamily member protein [K23893]
* LHFPL2 (102189127): LHFPL tetraspan subfamily member protein [K23893]
* TMIE (102185616): transmembrane inner ear expressed protein [K23907]
* PKP3 (108633226): plakophilin 3 [K28841]

This pathway is Cadherin signaling - Capra hircus (goat).
KEGG pathway chx04519
